A KEGG organism pathway
Organism: Neobacillus cucumis (Prokaryotes > Bacteria > Bacilli > Neobacillus)
The steps and any description are KEGG's general ones. This genome's genes are matched to them by orthology.
Only part of this genome's gene assignments is listed here.

Reaction sequence 1 (genes listed for only part of it)
1. L-Lysine => 5-Aminopentanamide. Reaction R00449.
2. 5-Aminopentanamide => 5-Aminopentanoate. 5-Aminopentanamide + H2O <=> 5-Aminopentanoate + Ammonia (R02273, EC 3.5.1.30). Catalysed by 5-aminopentanamidase: QNK12_02235.
3. 5-Aminopentanoate <=> 5-Oxopentanoate. 5-Aminopentanoate + 2-Oxoglutarate <=> 5-Oxopentanoate + L-Glutamate (R02274, EC 2.6.1.48). Catalysed by 4-aminobutyrate aminotransferase / (S)-3-amino-2-methylpropionate transaminase / 5-aminovalerate transaminase: gabT (QNK12_02240), gabT (QNK12_05050), gabT (QNK12_25250).
4. 5-Oxopentanoate <=> Glutarate. 5-Oxopentanoate + NAD+ + H2O <=> Glutarate + NADH + H+ (R02401, EC 1.2.1.20). Catalysed by succinate-semialdehyde dehydrogenase / glutarate-semialdehyde dehydrogenase: QNK12_05055, QNK12_15360, QNK12_18330, QNK12_25245.
5. Glutarate + 2-Oxoglutarate => (S)-2-Hydroxyglutarate + Succinate. Glutarate + 2-Oxoglutarate + Oxygen <=> (S)-2-Hydroxyglutarate + Succinate + CO2 (R12216, EC 1.14.11.64). Catalysed by glutarate dioxygenase: glaH (QNK12_05030).
6. (S)-2-Hydroxyglutarate => 2-Oxoglutarate. (S)-2-Hydroxyglutarate + Quinone <=> 2-Oxoglutarate + Hydroquinone (R12217, EC 1.1.5.13). Catalysed by (S)-2-hydroxyglutarate dehydrogenase: lhgO (QNK12_05025).
7. From the product of step 4: Glutarate => Glutaryl-CoA. Reaction R13035.
8. Glutaryl-CoA => Crotonoyl-CoA. Reaction R02488.
9. Crotonoyl-CoA => (S)-3-Hydroxybutanoyl-CoA. (S)-3-Hydroxybutanoyl-CoA <=> Crotonoyl-CoA + H2O (R03026, EC 4.2.1.17). Catalysed by enoyl-CoA hydratase: QNK12_10440.
10. (S)-3-Hydroxybutanoyl-CoA <=> Acetoacetyl-CoA. Reaction R01975.
11. Acetoacetyl-CoA => Acetyl-CoA. 2 Acetyl-CoA <=> CoA + Acetoacetyl-CoA (R00238, EC 2.3.1.9). Catalysed by acetyl-CoA C-acetyltransferase: QNK12_03320, QNK12_07770, QNK12_10330, QNK12_13985, QNK12_18865, QNK12_18925, QNK12_19900, QNK12_20605, QNK12_30425.

Further reactions
- [Dihydrolipoyllysine-residue succinyltransferase] S-glutaryldihydrolipoyllysine => Glutaryl-CoA. Glutaryl-CoA + Enzyme N6-(dihydrolipoyl)lysine <=> CoA + [Dihydrolipoyllysine-residue succinyltransferase] S-glutaryldihydrolipoyllysine (R02571, EC 2.3.1.61). Catalysed by 2-oxoglutarate dehydrogenase E2 component (dihydrolipoamide succinyltransferase): odhB (QNK12_07565), odhB (QNK12_13760), odhB (QNK12_21025).
- Enzyme N6-(dihydrolipoyl)lysine => Enzyme N6-(lipoyl)lysine. Enzyme N6-(dihydrolipoyl)lysine + NAD+ <=> Enzyme N6-(lipoyl)lysine + NADH + H+ (R07618, EC 1.8.1.4). Catalysed by dihydrolipoyl dehydrogenase: lpdA (QNK12_08290), lpdA (QNK12_22615), lpdA (QNK12_24785).
- Cadaverine => 5-Aminopentanal. Cadaverine + 2-Oxoglutarate <=> 5-Aminopentanal + L-Glutamate (R12214, EC 2.6.1.82). Catalysed by putrescine aminotransferase: QNK12_25255.
- L-Lysine <=> (3S)-3,6-Diaminohexanoate (R00461, EC 5.4.3.2). Catalysed by lysine 2,3-aminomutase: ablA (QNK12_21320).
- Acetoacetate + Butanoyl-CoA => Acetoacetyl-CoA. Butanoyl-CoA + Acetoacetate <=> Butanoic acid + Acetoacetyl-CoA (R01365, EC 2.8.3.9). Catalysed by acetate CoA/acetoacetate CoA-transferase alpha subunit: QNK12_07760, QNK12_21345; acetate CoA/acetoacetate CoA-transferase beta subunit: QNK12_21340.
- D-Lysine <=> 6-Amino-2-oxohexanoate. D-Lysine + 2-Oxo acid <=> 6-Amino-2-oxohexanoate + D-Amino acid (R02851, EC 2.6.1.21). Catalysed by D-alanine transaminase: dat (QNK12_29635).
- 4-Trimethylammoniobutanal => 4-Trimethylammoniobutanoate. 4-Trimethylammoniobutanal + NAD+ + H2O <=> 4-Trimethylammoniobutanoate + NADH + H+ (R03283, EC 1.2.1.3). Catalysed by aldehyde dehydrogenase (NAD+): QNK12_02690, QNK12_10450, QNK12_10825, QNK12_17225, QNK12_25920.

This pathway is Lysine degradation - Neobacillus cucumis.
KEGG pathway ncm00310
Class: Metabolism > Amino acid metabolism
